Organism: Agreia pratensis. Proteins placed by automatic annotation (unreviewed entries).

Sub-pathway: 1-deoxy-D-xylulose 5-phosphate from D-glyceraldehyde 3-phosphate and pyruvate
Step 1 of 1: 1-deoxy-D-xylulose-5-phosphate synthase (EC 2.2.1.7). Genes: dxs (SAMN06296010_2281, A0A1X7K976)
  D-glyceraldehyde 3-phosphate + pyruvate + H(+) = 1-deoxy-D-xylulose 5-phosphate + CO2 [RHEA:12605]

Pathway: 1-deoxy-D-xylulose 5-phosphate biosynthesis (metabolic intermediate biosynthesis) in Agreia pratensis.
